Phosphatidylcholine biosynthesis in Scaptodrosophila lebanonensis

Class: Phospholipid metabolism. Proteins placed by automatic annotation (unreviewed entries).

Other members. Genes: LOC115632166 (A0A6J2U9M6)
